One subsystem of EMBL GEMs Stappia indica SBBC 49, a genome-scale metabolic model of Stappia indica SBBC 49: 3 reactions and 2 genes.
The model file names no subsystems; reactions are grouped by the subsystem or pathway that their identifiers have in BiGG, VMH, KEGG or MetaCyc, so a group may be only a fragment of its pathway.

- Farnesyl diphosphate + 7 Isopentenyl diphosphate -> 7 Diphosphate + All trans Decaprenyl diphosphate in the cytosol. Decaprenyl synthase (EC 2.5.1.91), encoded by WP_067215262.1.
- Isopentenyl diphosphate + All trans Decaprenyl diphosphate -> Diphosphate + Undecaprenyl diphosphate in the cytosol. Undecaprenyl-diphosphate synthase, encoded by WP_067215262.1.
- 2-C-methyl-D-erythritol 2,4-cyclodiphosphate + H+ -> 1-hydroxy-2-methyl-2-(E)-butenyl 4-diphosphate + H2O in the cytosol. 2C-methyl-D-erythritol 2,4 cyclodiphosphate dehydratase, encoded by WP_067224203.1.

Genes: WP_067215262.1, WP_067224203.1

Subsystem: Polyprenyl Metabolism